Pathway: Glycolysis / Gluconeogenesis - Haloferax volcanii SVX82
KEGG pathway hln00010
Organism: Haloferax volcanii SVX82 (Prokaryotes > Archaea > Methanobacteriota > Haloferax)
Derived from the reference map by orthology, which does not show that the pathway is active here.
Class: Metabolism > Carbohydrate metabolism

Glycolysis, core module involving three-carbon compounds (module M00002, complete in this genome)
1) Glycerone phosphate <=> D-Glyceraldehyde 3-phosphate. D-Glyceraldehyde 3-phosphate <=> Glycerone phosphate (R01015, EC 5.3.1.1). Catalysed by triosephosphate isomerase (TIM): tpiA (SVXHx_1261), tpiA2 (SVXHx_2466).
2) D-Glyceraldehyde 3-phosphate <=> 3-Phospho-D-glyceroyl phosphate. D-Glyceraldehyde 3-phosphate + Orthophosphate + NAD+ <=> 3-Phospho-D-glyceroyl phosphate + NADH + H+ (R01061, EC 1.2.1.12, 1.2.1.59). Catalysed by glyceraldehyde 3-phosphate dehydrogenase (phosphorylating): gapa (SVXHx_0438); glyceraldehyde-3-phosphate dehydrogenase (NAD(P)+) (phosphorylating): gap2 (SVXHx_0434). Alternatively: D-Glyceraldehyde 3-phosphate + Orthophosphate + NADP+ <=> 3-Phospho-D-glyceroyl phosphate + NADPH + H+ (R01063, EC 1.2.1.59). Catalysed by glyceraldehyde-3-phosphate dehydrogenase (NAD(P)+) (phosphorylating): gap2.
3) 3-Phospho-D-glyceroyl phosphate <=> 3-Phospho-D-glycerate. ATP + 3-Phospho-D-glycerate <=> ADP + 3-Phospho-D-glyceroyl phosphate (R01512, EC 2.7.2.3). Catalysed by phosphoglycerate kinase: pgk (SVXHx_0437).
4) 3-Phospho-D-glycerate <=> 2-Phospho-D-glycerate. 2-Phospho-D-glycerate <=> 3-Phospho-D-glycerate (R01518, EC 5.4.2.11, 5.4.2.12). Catalysed by 2,3-bisphosphoglycerate-dependent phosphoglycerate mutase: gpma (SVXHx_0108); 2,3-bisphosphoglycerate-independent phosphoglycerate mutase: gpmi (SVXHx_2085).
5) 2-Phospho-D-glycerate <=> Phosphoenolpyruvate. 2-Phospho-D-glycerate <=> Phosphoenolpyruvate + H2O (R00658, EC 4.2.1.11). Catalysed by enolase 1/2/3: eno (SVXHx_1829).
6) Phosphoenolpyruvate => Pyruvate. ATP + Pyruvate <=> ADP + Phosphoenolpyruvate (R00200, EC 2.7.1.40). Catalysed by pyruvate kinase: pyk (SVXHx_0764).

Pyruvate oxidation, pyruvate => acetyl-CoA (module M00307, complete in this genome)
1) Pyruvate + Thiamin diphosphate => 2-(alpha-Hydroxyethyl)thiamine diphosphate. Pyruvate + Thiamin diphosphate <=> 2-(alpha-Hydroxyethyl)thiamine diphosphate + CO2 (R00014, EC 1.2.4.1). Catalysed by pyruvate dehydrogenase E1 component subunit alpha: pdha (SVXHx_2359), pdha2 (SVXHx_2877); pyruvate dehydrogenase E1 component subunit beta: pdhb (SVXHx_2878).
2) 2-(alpha-Hydroxyethyl)thiamine diphosphate + Enzyme N6-(lipoyl)lysine <=> [Dihydrolipoyllysine-residue acetyltransferase] S-acetyldihydrolipoyllysine + Thiamin diphosphate (R03270, EC 1.2.4.1). Catalysed by pyruvate dehydrogenase E1 component subunit alpha: pdha, pdha2; pyruvate dehydrogenase E1 component subunit beta: pdhb.
3) [Dihydrolipoyllysine-residue acetyltransferase] S-acetyldihydrolipoyllysine <=> Acetyl-CoA + Enzyme N6-(dihydrolipoyl)lysine. Acetyl-CoA + Enzyme N6-(dihydrolipoyl)lysine <=> CoA + [Dihydrolipoyllysine-residue acetyltransferase] S-acetyldihydrolipoyllysine (R02569, EC 2.3.1.12). Catalysed by pyruvate dehydrogenase E2 component (dihydrolipoyllysine-residue acetyltransferase): pdhc (SVXHx_2879).
Alternative to steps 1-3: Pyruvate => Acetyl-CoA. Pyruvate + CoA + NAD+ <=> Acetyl-CoA + CO2 + NADH + H+ (R00209, EC 1.2.1.104). Catalysed by pyruvate dehydrogenase E1 component subunit alpha: pdha, pdha2; pyruvate dehydrogenase E1 component subunit beta: pdhb; dihydrolipoyl dehydrogenase: pdhd (SVXHx_2880); pyruvate dehydrogenase E2 component (dihydrolipoyllysine-residue acetyltransferase): pdhc. Alternatively: 2 Reduced ferredoxin + Acetyl-CoA + CO2 + 2 H+ <=> 2 Oxidized ferredoxin + Pyruvate + CoA (R01196, EC 1.2.7.1, 1.2.7.11). Catalysed by pyruvate ferredoxin oxidoreductase alpha subunit: pora2 (SVXHx_1266); pyruvate ferredoxin oxidoreductase beta subunit: porb2 (SVXHx_1265); 2-oxoglutarate/2-oxoacid ferredoxin oxidoreductase subunit alpha: pora (SVXHx_0843); 2-oxoglutarate/2-oxoacid ferredoxin oxidoreductase subunit beta: porb (SVXHx_0842).
4) Enzyme N6-(dihydrolipoyl)lysine <=> Enzyme N6-(lipoyl)lysine. Enzyme N6-(dihydrolipoyl)lysine + NAD+ <=> Enzyme N6-(lipoyl)lysine + NADH + H+ (R07618, EC 1.8.1.4). Catalysed by dihydrolipoyl dehydrogenase: pdhd.

Glycolysis (Embden-Meyerhof pathway), glucose => pyruvate (module M00001, partly present)
1) alpha-D-Glucose => alpha-D-Glucose 6-phosphate. ATP + alpha-D-Glucose <=> ADP + alpha-D-Glucose 6-phosphate (R01786, EC 2.7.1.2). Catalysed by glucokinase: glk (SVXHx_0360).
2) alpha-D-Glucose 6-phosphate <=> D-Fructose 6-phosphate (R13199, EC 5.3.1.9). Catalysed by glucose-6-phosphate isomerase: pgi (SVXHx_2653).
3) D-Fructose 6-phosphate => D-Fructose 1,6-bisphosphate. Reaction R00756 or R05805. No gene is listed for this step.
4) D-Fructose 1,6-bisphosphate <=> Glycerone phosphate + D-Glyceraldehyde 3-phosphate (R01068, EC 4.1.2.13). Catalysed by fructose-bisphosphate aldolase, class II: fba (SVXHx_1444); fructose-bisphosphate aldolase, class I: fbab (SVXHx_2465); fructose-bisphosphate aldolase / 2-amino-3,7-dideoxy-D-threo-hept-6-ulosonate synthase: SVXHx_0749.
5) Glycerone phosphate <=> D-Glyceraldehyde 3-phosphate. Reaction R01015 (tpiA, tpiA2), as in step 1 of module M00002.
6) D-Glyceraldehyde 3-phosphate <=> 3-Phospho-D-glyceroyl phosphate. Reaction R01061 (gapa, gap2), as in step 2 of module M00002. Alternatively: Reaction R01063 (gap2), as in step 2 of module M00002.
7) 3-Phospho-D-glyceroyl phosphate <=> 3-Phospho-D-glycerate. Reaction R01512 (pgk), as in step 3 of module M00002.
8) 3-Phospho-D-glycerate <=> 2-Phospho-D-glycerate. Reaction R01518 (gpma, gpmi), as in step 4 of module M00002.
9) 2-Phospho-D-glycerate <=> Phosphoenolpyruvate. Reaction R00658 (eno), as in step 5 of module M00002.
10) Phosphoenolpyruvate => Pyruvate. Reaction R00200 (pyk), as in step 6 of module M00002.

Further reactions
D-Fructose 1,6-bisphosphate => D-Fructose 6-phosphate. D-Fructose 1,6-bisphosphate + H2O <=> D-Fructose 6-phosphate + Orthophosphate (R00762, EC 3.1.3.11). Catalysed by fructose-1,6-bisphosphatase I: fbp (SVXHx_1396), fbp2 (SVXHx_2441).
beta-D-Glucose => beta-D-Glucose 6-phosphate. ATP + beta-D-Glucose <=> ADP + beta-D-Glucose 6-phosphate (R01600, EC 2.7.1.2). Catalysed by glucokinase: glk.
alpha-D-Glucose 6-phosphate <=> beta-D-Glucose 6-phosphate (R02739, EC 5.3.1.9). Catalysed by glucose-6-phosphate isomerase: pgi.
alpha-D-Glucose 6-phosphate <=> beta-D-Fructose 6-phosphate (R02740, EC 5.3.1.9). Catalysed by glucose-6-phosphate isomerase: pgi.
Pyruvate <=> Phosphoenolpyruvate. ATP + Pyruvate + H2O <=> AMP + Phosphoenolpyruvate + Orthophosphate (R00199, EC 2.7.9.2). Catalysed by pyruvate, water dikinase: ppsa (SVXHx_0770).
Acetyl-CoA => Acetate. ATP + Acetate + CoA <=> ADP + Acetyl-CoA + Orthophosphate (R00229, EC 6.2.1.13). Catalysed by acetate---CoA ligase (ADP-forming): acda (SVXHx_0953).
Acetate => Acetyl-CoA. ATP + Acetate + CoA <=> AMP + Diphosphate + Acetyl-CoA (R00235, EC 6.2.1.1). Catalysed by acetyl-CoA synthetase: acs (SVXHx_0849), acs2 (SVXHx_1186), acs3 (SVXHx_1534), acs (SVXHx_4211), acs2 (SVXHx_4213).
Acetaldehyde <=> Acetate. Acetaldehyde + NAD+ + H2O <=> Acetate + NADH + H+ (R00710, EC 1.2.1.3). Catalysed by aldehyde dehydrogenase (NAD+): aldh (SVXHx_1140), aldh (SVXHx_3482).
(S)-Lactate <=> Pyruvate. (S)-Lactate + NAD+ <=> Pyruvate + NADH + H+ (R00703, EC 1.1.1.27). Catalysed by L-lactate dehydrogenase: ldh (SVXHx_0216).
Ethanol <=> Acetaldehyde. Ethanol + NAD+ <=> Acetaldehyde + NADH + H+ (R00754, EC 1.1.1.1). Catalysed by alcohol dehydrogenase: adh (SVXHx_2175).
D-Glucose 1-phosphate <=> alpha-D-Glucose 6-phosphate (R00959, EC 5.4.2.2). Catalysed by phosphomannomutase / phosphoglucomutase: pmm (SVXHx_2911).

Modules complete in this genome
Glycolysis, core module involving three-carbon compounds (M00002)
Pyruvate oxidation, pyruvate => acetyl-CoA (M00307)
